Pathway: Valine, leucine and isoleucine degradation - Methanosphaera stadtmanae
KEGG pathway mst00280
Organism: Methanosphaera stadtmanae (Prokaryotes > Archaea > Methanobacteriota > Methanosphaera)
The steps and any description are KEGG's general ones. This genome's genes are matched to them by orthology.
Class: Metabolism > Amino acid metabolism

## Reactions
- L-Leucine <=> 4-Methyl-2-oxopentanoate. L-Leucine + 2-Oxoglutarate <=> 4-Methyl-2-oxopentanoate + L-Glutamate (R01090, EC 2.6.1.42). Catalysed by branched-chain amino acid aminotransferase: ilvE (Msp_0015).
- Enzyme N6-(dihydrolipoyl)lysine => Enzyme N6-(lipoyl)lysine. Enzyme N6-(dihydrolipoyl)lysine + NAD+ <=> Enzyme N6-(lipoyl)lysine + NADH + H+ (R07618, EC 1.8.1.4). Catalysed by dihydrolipoyl dehydrogenase: Msp_1077.
- (2S,3S)-3-Hydroxy-2-methylbutanoyl-CoA <=> 2-Methylacetoacetyl-CoA. (2S,3S)-3-Hydroxy-2-methylbutanoyl-CoA + NAD+ <=> 2-Methylacetoacetyl-CoA + NADH + H+ (R04203, EC 1.1.1.35). Catalysed by 3-hydroxyacyl-CoA dehydrogenase: Msp_0718.
- Acetyl-CoA <=> Acetoacetyl-CoA. 2 Acetyl-CoA <=> CoA + Acetoacetyl-CoA (R00238, EC 2.3.1.9). Catalysed by acetyl-CoA C-acetyltransferase: Msp_0116.
- Acetyl-CoA + Acetoacetyl-CoA => (S)-3-Hydroxy-3-methylglutaryl-CoA. (S)-3-Hydroxy-3-methylglutaryl-CoA + CoA <=> Acetyl-CoA + H2O + Acetoacetyl-CoA (R01978, EC 2.3.3.10). Catalysed by hydroxymethylglutaryl-CoA synthase: Msp_0117.
- L-Valine <=> 3-Methyl-2-oxobutanoic acid. L-Valine + 2-Oxoglutarate <=> 3-Methyl-2-oxobutanoic acid + L-Glutamate (R01214, EC 2.6.1.42). Catalysed by branched-chain amino acid aminotransferase: ilvE.
- L-Isoleucine <=> (S)-3-Methyl-2-oxopentanoic acid. L-Isoleucine + 2-Oxoglutarate <=> (S)-3-Methyl-2-oxopentanoic acid + L-Glutamate (R02199, EC 2.6.1.42). Catalysed by branched-chain amino acid aminotransferase: ilvE.

## Compounds on the reference map, across all species
Acetyl-CoA; Thiamin diphosphate; Succinyl-CoA; Propanoyl-CoA; L-Leucine; 3-Methyl-2-oxobutanoic acid; Acetoacetate; L-Valine; 4-Methyl-2-oxopentanoate; Acetoacetyl-CoA; 2-Methyl-3-oxopropanoate; (S)-3-Hydroxy-3-methylglutaryl-CoA; L-Isoleucine; 2-Methylpropanoyl-CoA; (S)-3-Methyl-2-oxopentanoic acid; (S)-Methylmalonyl-CoA; (R)-3-Amino-2-methylpropanoate; (R)-Methylmalonyl-CoA; Methylmalonate; 3-Methylbutanoyl-CoA; 3-Methylcrotonyl-CoA; 3-Methylglutaconyl-CoA; L-3-Aminoisobutanoate; 2-Methylacetoacetyl-CoA; 2-Methylbut-2-enoyl-CoA; 2-Methylprop-2-enoyl-CoA; (2S,3S)-3-Hydroxy-2-methylbutanoyl-CoA; Branched chain fatty acid; 3-Hydroxyisovaleryl-CoA; (S)-3-Hydroxyisobutyryl-CoA; (S)-3-Hydroxyisobutyrate; (S)-Methylmalonate semialdehyde; Enzyme N6-(lipoyl)lysine; Enzyme N6-(dihydrolipoyl)lysine; 3-Methyl-1-hydroxybutyl-ThPP; [Dihydrolipoyllysine-residue (2-methylpropanoyl)transferase] S-(3-methylbutanoyl)dihydrolipoyllysine; 2-Methyl-1-hydroxypropyl-ThPP; [Dihydrolipoyllysine-residue (2-methylpropanoyl)transferase] S-(2-methylpropanoyl)dihydrolipoyllysine; 2-Methyl-1-hydroxybutyl-ThPP; [Dihydrolipoyllysine-residue (2-methylpropanoyl)transferase] S-(2-methylbutanoyl)dihydrolipoyllysine; (S)-2-Methylbutanoyl-CoA; 3-Hydroxyisovalerate

## Related pathways
- Citrate cycle (TCA cycle); Pyrimidine metabolism; Valine, leucine and isoleucine biosynthesis; Propanoate metabolism; Terpenoid backbone biosynthesis
